Organism: Echeneis naucrates. Proteins placed by automatic annotation (unreviewed entries).

Sub-pathway: D-glyceraldehyde 3-phosphate and acetaldehyde from 2-deoxy-alpha-D-ribose 1-phosphate
Step 2 of 2: deoxyribose-phosphate aldolase (EC 4.1.2.4). Genes: dera (A0A665W920)
  2-deoxy-D-ribose 5-phosphate = D-glyceraldehyde 3-phosphate + acetaldehyde [RHEA:12821]

Pathway: 2-deoxy-D-ribose 1-phosphate degradation (carbohydrate degradation) in Echeneis naucrates.
